A KEGG organism pathway
Organism: Colwellia psychrerythraea (Prokaryotes > Bacteria > other Gammaproteobacteria > Colwellia)
Genes are placed on KEGG's reference pathway by orthology. The organism may not use every step.

Reaction sequence 1 (genes listed for only part of it)
Step 1: L-Glutamate => 4-Aminobutanoate. Reaction R00261. No gene is listed for this step.
Step 2: 4-Aminobutanoate <=> Succinate semialdehyde. 4-Aminobutanoate + 2-Oxoglutarate <=> Succinate semialdehyde + L-Glutamate (R01648, EC 2.6.1.19). Catalysed by 4-aminobutyrate aminotransferase / (S)-3-amino-2-methylpropionate transaminase / 5-aminovalerate transaminase: gabT (CPS_4664). Alternatively: 4-Aminobutanoate + Pyruvate <=> Succinate semialdehyde + L-Alanine (R10178, EC 2.6.1.96). Catalysed by 4-aminobutyrate---pyruvate transaminase: CPS_2025.
Step 3: Succinate semialdehyde => Succinate. Succinate semialdehyde + NAD+ + H2O <=> Succinate + NADH + H+ (R00713, EC 1.2.1.16). Catalysed by succinate-semialdehyde dehydrogenase / glutarate-semialdehyde dehydrogenase: gabD1 (CPS_2023), gabD2 (CPS_4665). Alternatively: Succinate semialdehyde + NADP+ + H2O <=> Succinate + NADPH + H+ (R00714, EC 1.2.1.16, 1.2.1.79). Catalysed by succinate-semialdehyde dehydrogenase / glutarate-semialdehyde dehydrogenase: gabD1, gabD2.

Further reactions
L-Glutamate <=> Ammonia + 2-Oxoglutarate. L-Glutamate + NAD+ + H2O <=> 2-Oxoglutarate + Ammonia + NADH + H+ (R00243, EC 1.4.1.2). Catalysed by glutamate dehydrogenase: CPS_2694, CPS_2802.
L-Glutamate <=> Ammonia + 2-Oxoglutarate. L-Glutamate + NADP+ + H2O <=> 2-Oxoglutarate + Ammonia + NADPH + H+ (R00248, EC 1.4.1.13). Catalysed by glutamate synthase (NADPH) large chain: CPS_0761, gltB (CPS_4501); glutamate synthase (NADPH) small chain: CPS_0762, gltD (CPS_4502).
L-Glutamine + 2-Oxoglutarate => L-Glutamate. 2 L-Glutamate + NADP+ <=> L-Glutamine + 2-Oxoglutarate + NADPH + H+ (R00114, EC 1.4.1.13). Catalysed by glutamate synthase (NADPH) large chain: CPS_0761, gltB; glutamate synthase (NADPH) small chain: CPS_0762, gltD.
L-Glutamate => L-Glutamine. ATP + L-Glutamate + Ammonia <=> ADP + Orthophosphate + L-Glutamine (R00253, EC 6.3.1.2). Catalysed by glutamine synthetase: glnA (CPS_0400), CPS_4677.
L-Glutamine => Ammonia + L-Glutamate. L-Glutamine + H2O <=> L-Glutamate + Ammonia (R00256, EC 3.5.1.2, 6.3.5.5). Catalysed by glutaminase: glsA (CPS_4729); carbamoyl-phosphate synthase large subunit: carB (CPS_3458); carbamoyl-phosphate synthase small subunit: carA (CPS_3459).
L-Glutamine => Carbamoyl phosphate. 2 ATP + L-Glutamine + HCO3- + H2O <=> 2 ADP + Orthophosphate + L-Glutamate + Carbamoyl phosphate (R00575, EC 6.3.5.5). Catalysed by carbamoyl-phosphate synthase large subunit: carB; carbamoyl-phosphate synthase small subunit: carA.
L-Glutamine => D-Glucosamine 6-phosphate. L-Glutamine + D-Fructose 6-phosphate <=> L-Glutamate + D-Glucosamine 6-phosphate (R00768, EC 2.6.1.16). Catalysed by glutamine---fructose-6-phosphate transaminase (isomerizing): glmS (CPS_4942).
L-Glutamine => 5-Phosphoribosylamine. 5-Phosphoribosylamine + Diphosphate + L-Glutamate <=> L-Glutamine + 5-Phospho-alpha-D-ribose 1-diphosphate + H2O (R01072, EC 2.4.2.14). Catalysed by amidophosphoribosyltransferase: purF (CPS_3798).
(S)-1-Pyrroline-5-carboxylate <=> L-Glutamate. (S)-1-Pyrroline-5-carboxylate + NAD+ + 2 H2O <=> L-Glutamate + NADH + H+ (R00707, EC 1.2.1.88). Catalysed by RHH-type transcriptional regulator, proline utilization regulon repressor / proline dehydrogenase / delta 1-pyrroline-5-carboxylate dehydrogenase: putA (CPS_4410).
(S)-1-Pyrroline-5-carboxylate <=> L-Glutamate. (S)-1-Pyrroline-5-carboxylate + NADP+ + 2 H2O <=> L-Glutamate + NADPH + H+ (R00708, EC 1.2.1.88). Catalysed by RHH-type transcriptional regulator, proline utilization regulon repressor / proline dehydrogenase / delta 1-pyrroline-5-carboxylate dehydrogenase: putA.
L-Alanine <=> Pyruvate. L-Alanine + 2-Oxoglutarate <=> Pyruvate + L-Glutamate (R00258, EC 2.6.1.2). Catalysed by alanine-synthesizing transaminase: CPS_3232.
Pyruvate => L-Alanine. L-Alanine + NAD+ + H2O <=> Pyruvate + Ammonia + NADH + H+ (R00396, EC 1.4.1.1). Catalysed by alanine dehydrogenase: ald (CPS_2761).
L-Alanine => Pyruvate. L-Alanine + Glyoxylate <=> Pyruvate + Glycine (R00369, EC 2.6.1.44). Catalysed by alanine-glyoxylate transaminase / serine-glyoxylate transaminase / serine-pyruvate transaminase: CPS_2190, CPS_4878.
L-Aspartate <=> Oxaloacetate. L-Aspartate + 2-Oxoglutarate <=> Oxaloacetate + L-Glutamate (R00355, EC 2.6.1.1). Catalysed by aspartate aminotransferase: CPS_3390, aspC (CPS_4970).
L-Aspartate => Oxaloacetate. L-Aspartate + H2O + Oxygen <=> Oxaloacetate + Ammonia + Hydrogen peroxide (R00357, EC 1.4.3.16). Catalysed by L-aspartate oxidase: nadB (CPS_4130).
L-Asparagine => L-Aspartate. L-Asparagine + H2O <=> L-Aspartate + Ammonia (R00485, EC 3.5.1.1). Catalysed by L-asparaginase: ansA (CPS_2584); L-asparaginase / beta-aspartyl-peptidase: CPS_4722.
L-Aspartate => Fumarate. L-Aspartate <=> Fumarate + Ammonia (R00490, EC 4.3.1.1). Catalysed by aspartate ammonia-lyase: aspA (CPS_2052).
L-Aspartate <=> L-Asparagine. ATP + L-Aspartate + L-Glutamine + H2O <=> AMP + Diphosphate + L-Asparagine + L-Glutamate (R00578, EC 6.3.5.4). Catalysed by asparagine synthase (glutamine-hydrolysing): CPS_0587, asnB (CPS_2794), CPS_2921, CPS_5000.
L-Aspartate => N6-(1,2-Dicarboxyethyl)-AMP. GTP + IMP + L-Aspartate <=> GDP + Orthophosphate + N6-(1,2-Dicarboxyethyl)-AMP (R01135, EC 6.3.4.4). Catalysed by adenylosuccinate synthase: purA (CPS_0330).
N6-(1,2-Dicarboxyethyl)-AMP => Fumarate. N6-(1,2-Dicarboxyethyl)-AMP <=> Fumarate + AMP (R01083, EC 4.3.2.2). Catalysed by adenylosuccinate lyase: purB (CPS_2902).
L-Aspartate => N-Carbamoyl-L-aspartate. Carbamoyl phosphate + L-Aspartate <=> Orthophosphate + N-Carbamoyl-L-aspartate (R01397, EC 2.1.3.2). Catalysed by aspartate carbamoyltransferase catalytic subunit: pyrB (CPS_4628).
L-Aspartate => N-(L-Arginino)succinate. ATP + L-Citrulline + L-Aspartate <=> AMP + Diphosphate + N-(L-Arginino)succinate (R01954, EC 6.3.4.5). Catalysed by argininosuccinate synthase: argG (CPS_0463).
N-(L-Arginino)succinate => Fumarate. N-(L-Arginino)succinate <=> Fumarate + L-Arginine (R01086, EC 4.3.2.1). Catalysed by argininosuccinate lyase / amino-acid N-acetyltransferase: argHA (CPS_0464).

This pathway is Alanine, aspartate and glutamate metabolism - Colwellia psychrerythraea.
KEGG pathway cps00250
Class: Metabolism > Amino acid metabolism
